Organism: Magnolia biondii
Source: MapMan bin assignment (PLAZA 5.0)

Genes assigned to this bin (22):
MBI01_g17243_MAGBIO, MBI01_g40486_MAGBIO, MBI04_g34103_MAGBIO, MBI05_g35098_MAGBIO, MBI05_g42317_MAGBIO, MBI06_g08603_MAGBIO, MBI06_g35149_MAGBIO, MBI07_g38551_MAGBIO, MBI08_g05396_MAGBIO, MBI10_g02382_MAGBIO, MBI11_g15904_MAGBIO, MBI16_g24680_MAGBIO, MBI16_g37637_MAGBIO, MBI17_g08173_MAGBIO, MBI17_g39802_MAGBIO, MBI17_g46109_MAGBIO, MBI18_g38768_MAGBIO, MBI18_g43341_MAGBIO, MBI18_g48058_MAGBIO, MBI19_g14010_MAGBIO, MBI19_g16321_MAGBIO, MBI19_g41213_MAGBIO

MapMan bin: Enzyme classification > EC_3 hydrolases > EC_3.4 hydrolase acting on peptide bond (peptidase)
Identifier: 50.3.4
Parent bin: Enzyme classification > EC_3 hydrolases
